A KEGG organism pathway
Organism: Fusarium graminearum (Eukaryotes > Fungi > Ascomycetes > Sordariomycetes)
The steps and any description are KEGG's general ones. This genome's genes are matched to them by orthology.

## Genes
  FGSG_08571: hypothetical protein [K01052; EC 3.1.1.13]
  FGSG_01884: hypothetical protein [K01054; EC 3.1.1.23]
  FGSG_05854: hypothetical protein [K01495; EC 3.5.4.16]
  FGSG_05295: hypothetical protein [K01593; EC 4.1.1.28, 4.1.1.105]
  FGSG_07329: kinase gsk3 [K03083; EC 2.7.11.26]
  FGSG_00838: heat shock protein 70 [K03283]
  FGSG_00921: heat shock protein SSB1 [K03283]
  FGSG_02014: heat shock protein 90 [K04079]
  FGSG_06385: mitogen-activated protein kinase [K04371; EC 2.7.11.24]
  FGSG_04104: guanine nucleotide-binding protein subunit beta [K04536]
  FGSG_05535: hypothetical protein [K04630]
  FGSG_09614: guanine nucleotide-binding protein alpha-3 subunit [K04630]
  FGSG_00780: histone deacetylase RPD3 [K06067; EC 3.5.1.98]
  FGSG_08133: phosphatidylinositol 3-kinase tor2 [K07203; EC 2.7.11.1]
  FGSG_06611: tubulin beta chain [K07375]
  FGSG_09530: tubulin beta chain [K07375]
  FGSG_01280: hypothetical protein [K15156]

Name of this pathway: map04900 - Fusarium graminearum
KEGG pathway fgr04900
